AGORA2 Enterobacter mori LMG 25706: Methionine and cysteine metabolism
Organism: Enterobacter mori LMG 25706
21 reactions and 19 genes.

- 2-Hydroxy-3-keto-5-methylthiopentenyl-1-phosphate => 2,3-diketo-5-methylthio-1-phosphopentane in the cytosol. 2-Hydroxy-3-keto-5-methylthiopentenyl-1-phosphate isomerase (EC 5.3.2.5), encoded by ENTMO_RS0106890. MetaNetX MNXR20759.
- 2,3-diketo-5-methylthio-1-phosphopentane + H2O => 1,2-Dihydroxy-5-(Methylthio)Pent-1-En-3-One + H+ + phosphate in the cytosol. Acireductone Synthase (Homo Sapiens), encoded by ENTMO_RS0106890. MetaNetX MNXR71471.
- 1,2-Dihydroxy-5-(Methylthio)Pent-1-En-3-One + O2 => 2-keto-4-methylthiobutyrate + Formate + H+ in the cytosol. Acireductone Dixoygenase 1 (Homo Sapiens), encoded by ENTMO_RS0106885. MetaNetX MNXR81721.
- 2-keto-4-methylthiobutyrate + L-glutamate => 2-Oxoglutarate + L-methionine in the cytosol. 2-keto-4-methylthiobutyrate transamination (EC 2.6.1.5, 2.6.1.57), encoded by ENTMO_RS0106900. KEGG R07396; MetaNetX MNXR95923.
- ATP + H2O + L-methionine => S-Adenosyl-L-methionine + phosphate + Diphosphate in the cytosol. Methionine Adenosyltransferase (EC 2.5.1.6), encoded by ENTMO_RS0120130. Rhea 21083; KEGG R00177; MetaNetX MNXR101407.
- 5 Methyltetrahydropteroyltri L glutamate + S-Adenosyl-L-homocysteine + H+ <=> S-Adenosyl-L-methionine + Tetrahydropteroyltri L glutamate in the cytosol. Methyltransferase (EC 2.1.1.-), encoded by ENTMO_RS0100820 or ENTMO_RS0111700. MetaNetX MNXR29256.
- S-Adenosyl-L-methionine + L-homocysteine => S-Adenosyl-L-homocysteine + H+ + L-methionine in the cytosol. homocysteine S-methyltransferase (EC 2.1.1.10), encoded by ENTMO_RS0105480. MetaNetX MNXR2929.
- S-Adenosyl-L-homocysteine + H2O <=> Adenine + S-Ribosyl-L-homocysteine in the cytosol. S-adenosylhomocysteine nucleosidase reversible (EC 3.2.2.9), encoded by ENTMO_RS0102165 and ENTMO_RS0102165. MetaNetX MNXR579.
- S-Ribosyl-L-homocysteine => 4,5-dihydroxy-2,3-pentanedione + L-homocysteine in the cytosol. S-ribosylhomocysteine cleavage enzyme (EC 4.4.1.21), encoded by ENTMO_RS0118810. MetaNetX MNXR4623.
- L-homocysteine + L-serine => L-cystathionine + H2O in the cytosol. Cystathionine Beta-Synthase (EC 4.2.1.22), encoded by ENTMO_RS0110475. Rhea 10115; KEGG R01290; MetaNetX MNXR97019.
- L-cystathionine + H2O => 2-Oxobutanoate + L-cysteine + Ammonium in the cytosol. Cystathionine G-Lyase (EC 4.4.1.1), encoded by ENTMO_RS0110470. Rhea 14008; KEGG R01001; MetaNetX MNXR97012.
- L-cysteine + H2O => Hydrogen sulfide + Ammonium + Pyruvate in the cytosol. Cysteine Desulfhydrase (EC 4.4.1.1), encoded by ENTMO_RS0110470 or ENTMO_RS0120480. MetaNetX MNXR82085.
- O-Acetyl-L-serine + Hydrogen sulfide => Acetate + L-cysteine + H+ in the cytosol. cysteine synthase (EC 2.5.1.47), encoded by ENTMO_RS0117465 or ENTMO_RS0117490. MetaNetX MNXR30965.
- O-Acetyl-L-serine + Reduced thioredoxin + thiosulfate(2-) <=> Acetate + L-cysteine + H+ + Sulfite + Oxidized thioredoxin in the cytosol. cysteine synthase (Thiosulfate) (EC 2.5.1.47), encoded by ENTMO_RS0117465. MetaNetX MNXR82091.
- L-Methionine Sulfoxide + Reduced thioredoxin <=> H2O + L-methionine + Oxidized thioredoxin in the cytosol. L-methionine-S-oxide reductase, reversible (EC 1.8.4.13, 1.8.4.14), encoded by ENTMO_RS0103835. MetaNetX MNXR83306.
- L-cystathionine + H2O => L-homocysteine + Ammonium + Pyruvate in the cytosol. cystathionine b-lyase (EC 4.4.1.8), encoded by ENTMO_RS0120480. MetaNetX MNXR93712.
- L-homocysteine + S-Methyl-L-methionine => H+ + 2 L-methionine in the cytosol. Homocysteine Methyltransferase (EC 2.1.1.10), encoded by ENTMO_RS0105480. MetaNetX MNXR2930.
- 5 Methyltetrahydropteroyltri L glutamate + L-homocysteine => L-methionine + Tetrahydropteroyltri L glutamate in the cytosol. 5 methyltetrahydropteroyltriglutamate homocysteine S methyltransferase (EC 2.1.1.14), encoded by ENTMO_RS0100820 or ENTMO_RS0111700. MetaNetX MNXR7613.
- Phosphoadenosine phosphosulfate + Reduced thioredoxin => 2 H+ + adenosine 3,5-bismonophosphate(4-) + Sulfite + Oxidized thioredoxin in the cytosol. RE3009C, encoded by unknown gene and ENTMO_RS0119225. MetaNetX MNXR83571.
- Acetyl-CoA + L-serine => O-Acetyl-L-serine + CoA in the cytosol. Serine acetyltransferase (EC 2.3.1.30), encoded by ENTMO_RS0101055. MetaNetX MNXR4808.
- L-serine => Ammonium + Pyruvate in the cytosol. L-Serine Ammonia-Lyase Ec:4.3.1.17, encoded by (ENTMO_RS0119370 or ENTMO_RS0115295) and (ENTMO_RS0119370 or ENTMO_RS0115295). MetaNetX MNXR84190.